Terpenoid backbone biosynthesis - Dickeya fangzhongdai DSM 101947
KEGG pathway dfn00900
Organism: Dickeya fangzhongdai DSM 101947 (Prokaryotes > Bacteria > Enterobacteria > Dickeya)
Genes are placed on KEGG's reference pathway by orthology. The organism may not use every step.
Class: Metabolism > Metabolism of terpenoids and polyketides

Terpenoids, also known as isoprenoids, are a large class of natural products consisting of isoprene (C5) units. There are two biosynthetic pathways, the mevalonate pathway and the non-mevalonate pathway or the MEP/DOXP pathway, for the terpenoid building blocks: isopentenyl diphosphate (IPP) and dimethylallyl diphosphate (DMAPP). The action of prenyltransferases then generates higher-order building blocks: geranyl diphosphate (GPP), farsenyl diphosphate (FPP), and geranylgeranyl diphosphate (GGPP), which are the precursors of monoterpenoids (C10), sesquiterpenoids (C15), and diterpenoids (C20), respectively. Condensation of these building blocks gives rise to the precursors of sterols (C30) and carotenoids (C40). The MEP/DOXP pathway is absent in higher animals and fungi, but in green plants the MEP/DOXP and mevalonate pathways co-exist in separate cellular compartments. The MEP/DOXP pathway, operating in the plastids, is responsible for the formation of essential oil monoterpenes and linalyl acetate, some sesquiterpenes, diterpenes, and carotenoids and phytol. The mevalonate pathway, operating in the cytosol, gives rise to triterpenes, sterols, and most sesquiterpenes.

C5 isoprenoid biosynthesis, non-mevalonate pathway (module M00096, partly present):
1) D-Glyceraldehyde 3-phosphate + Pyruvate <=> 1-Deoxy-D-xylulose 5-phosphate. Pyruvate + D-Glyceraldehyde 3-phosphate <=> 1-Deoxy-D-xylulose 5-phosphate + CO2 (R05636, EC 2.2.1.7). Catalysed by 1-deoxy-D-xylulose-5-phosphate synthase: CVE23_05895.
2) 1-Deoxy-D-xylulose 5-phosphate => 2-C-Methyl-D-erythritol 4-phosphate. 2-C-Methyl-D-erythritol 4-phosphate + NADP+ <=> 1-Deoxy-D-xylulose 5-phosphate + NADPH + H+ (R05688, EC 1.1.1.267). Catalysed by 1-deoxy-D-xylulose-5-phosphate reductoisomerase: CVE23_05400.
3) 2-C-Methyl-D-erythritol 4-phosphate => 4-(Cytidine 5'-diphospho)-2-C-methyl-D-erythritol. 2-C-Methyl-D-erythritol 4-phosphate + CTP <=> 4-(Cytidine 5'-diphospho)-2-C-methyl-D-erythritol + Diphosphate (R05633, EC 2.7.7.60). Catalysed by 2-C-methyl-D-erythritol 4-phosphate cytidylyltransferase: CVE23_17650.
4) 4-(Cytidine 5'-diphospho)-2-C-methyl-D-erythritol => 2-Phospho-4-(cytidine 5'-diphospho)-2-C-methyl-D-erythritol. 4-(Cytidine 5'-diphospho)-2-C-methyl-D-erythritol + ATP <=> 2-Phospho-4-(cytidine 5'-diphospho)-2-C-methyl-D-erythritol + ADP (R05634, EC 2.7.1.148). Catalysed by 4-diphosphocytidyl-2-C-methyl-D-erythritol kinase: CVE23_11530.
5) 2-Phospho-4-(cytidine 5'-diphospho)-2-C-methyl-D-erythritol => 2-C-Methyl-D-erythritol 2,4-cyclodiphosphate. 2-Phospho-4-(cytidine 5'-diphospho)-2-C-methyl-D-erythritol <=> 2-C-Methyl-D-erythritol 2,4-cyclodiphosphate + CMP (R05637, EC 4.6.1.12). Catalysed by 2-C-methyl-D-erythritol 2,4-cyclodiphosphate synthase: CVE23_17645.
6) 2-C-Methyl-D-erythritol 2,4-cyclodiphosphate => 1-Hydroxy-2-methyl-2-butenyl 4-diphosphate. 2-C-Methyl-D-erythritol 2,4-cyclodiphosphate + 2 Reduced ferredoxin <=> 1-Hydroxy-2-methyl-2-butenyl 4-diphosphate + H2O + 2 Oxidized ferredoxin (R08689, EC 1.17.7.1). Catalysed by (E)-4-hydroxy-3-methylbut-2-enyl-diphosphate synthase: CVE23_16305. Alternatively: 1-Hydroxy-2-methyl-2-butenyl 4-diphosphate + H2O + Oxidized flavodoxin <=> 2-C-Methyl-D-erythritol 2,4-cyclodiphosphate + Reduced flavodoxin (R10859, EC 1.17.7.3). Catalysed by (E)-4-hydroxy-3-methylbut-2-enyl-diphosphate synthase: CVE23_16305.
7) 1-Hydroxy-2-methyl-2-butenyl 4-diphosphate => Isopentenyl diphosphate. 1-Hydroxy-2-methyl-2-butenyl 4-diphosphate + 2 Reduced ferredoxin + 2 H+ <=> Isopentenyl diphosphate + 2 Oxidized ferredoxin + H2O (R05884, EC 1.17.7.4). Catalysed by 4-hydroxy-3-methylbut-2-en-1-yl diphosphate reductase: CVE23_19170.
8) Isopentenyl diphosphate <=> Dimethylallyl diphosphate. Reaction R01123. No gene is listed for this step.

C10-C20 isoprenoid biosynthesis, bacteria (module M00364, partly present):
1) Dimethylallyl diphosphate + Isopentenyl diphosphate => Geranyl diphosphate. Dimethylallyl diphosphate + Isopentenyl diphosphate <=> Diphosphate + Geranyl diphosphate (R01658, EC 2.5.1.1). Catalysed by farnesyl diphosphate synthase: CVE23_05900.
2) Geranyl diphosphate + Isopentenyl diphosphate => trans,trans-Farnesyl diphosphate. Geranyl diphosphate + Isopentenyl diphosphate <=> Diphosphate + trans,trans-Farnesyl diphosphate (R02003, EC 2.5.1.10). Catalysed by farnesyl diphosphate synthase: CVE23_05900.
3) trans,trans-Farnesyl diphosphate + Isopentenyl diphosphate => Geranylgeranyl diphosphate. Reaction R02061. No gene is listed for this step.

Further reactions:
  trans-Anhydromevalonate 5-phosphate => Isopentenyl phosphate. trans-Anhydromevalonate 5-phosphate <=> Isopentenyl phosphate + CO2 (R12895, EC 4.1.1.126). Catalysed by flavin prenyltransferase: CVE23_14855.
  1-Hydroxy-2-methyl-2-butenyl 4-diphosphate => Dimethylallyl diphosphate. Dimethylallyl diphosphate + 2 Oxidized ferredoxin + H2O <=> 1-Hydroxy-2-methyl-2-butenyl 4-diphosphate + 2 Reduced ferredoxin + 2 H+ (R08210, EC 1.17.7.4). Catalysed by 4-hydroxy-3-methylbut-2-en-1-yl diphosphate reductase: CVE23_19170.
  trans,trans-Farnesyl diphosphate => di-trans,poly-cis-Undecaprenyl diphosphate. trans,trans-Farnesyl diphosphate + 8 Isopentenyl diphosphate <=> di-trans,poly-cis-Undecaprenyl diphosphate + 8 Diphosphate (R06447, EC 2.5.1.31). Catalysed by undecaprenyl diphosphate synthase: CVE23_05405.
  trans,trans-Farnesyl diphosphate => all-trans-Octaprenyl diphosphate. trans,trans-Farnesyl diphosphate + 5 Isopentenyl diphosphate <=> all-trans-Octaprenyl diphosphate + 5 Diphosphate (R09248, EC 2.5.1.90). Catalysed by octaprenyl-diphosphate synthase: CVE23_03520.

Compounds on the reference map, across all species:
Pyruvate; Acetyl-CoA; D-Glyceraldehyde 3-phosphate; Isopentenyl diphosphate; Dimethylallyl diphosphate; Acetoacetyl-CoA; Geranyl diphosphate; Geranylgeranyl diphosphate; (S)-3-Hydroxy-3-methylglutaryl-CoA; (R)-Mevalonate; trans,trans-Farnesyl diphosphate; (R)-5-Phosphomevalonate; (2E,6E)-Farnesol; (R)-5-Diphosphomevalonate; all-trans-Hexaprenyl diphosphate; cis-1,4-Polyisoprene; 2-trans,6-trans-Farnesal; all-trans-Nonaprenyl diphosphate; all-trans-Octaprenyl diphosphate; all-trans-Heptaprenyl diphosphate; all-trans-Pentaprenyl diphosphate; Protein C-terminal S-farnesyl-L-cysteine; di-trans,poly-cis-Undecaprenyl diphosphate; Protein C-terminal S-farnesyl-L-cysteine methyl ester; Phytyl diphosphate; ditrans,polycis-Polyprenyl diphosphate; Polyprenol; 2-C-Methyl-D-erythritol 4-phosphate; 4-(Cytidine 5'-diphospho)-2-C-methyl-D-erythritol; 2-Phospho-4-(cytidine 5'-diphospho)-2-C-methyl-D-erythritol; 1-Deoxy-D-xylulose 5-phosphate; 2-C-Methyl-D-erythritol 2,4-cyclodiphosphate; 1-Hydroxy-2-methyl-2-butenyl 4-diphosphate; Isoprene; 2-cis,6-trans-Farnesyl diphosphate; all-trans-Decaprenyl diphosphate; trans,octacis-Decaprenyl diphosphate; Farnesylcysteine; 2-cis,6-cis-Farnesyl diphosphate; tritrans,heptacis-Undecaprenyl diphosphate; trans,polycis-Polyprenyl diphosphate; S-Farnesyl protein; trans,trans-Farnesyl phosphate; Isopentenyl phosphate; (R)-Mevalonate 3-phosphate; (R)-Mevalonate 3,5-bisphosphate; trans-Anhydromevalonate 5-phosphate

Related pathways:
  Glycolysis / Gluconeogenesis; Ubiquinone and other terpenoid-quinone biosynthesis; Cysteine and methionine metabolism
